Organism: Cylindrospermum stagnale PCC 7417, genome GCF_000317535.1 (Cyanobacteriota); 2 of 4 orthologous groups of one pathway present.

- FhaC, Two-partner (type Vb) secretion system  protein, HlyB/FhaC/ShlB/HecB family (COG2831): CYLST_RS02630 (WP_015206152.1, 594 aa), CYLST_RS09225 (WP_015207445.1, 589 aa), CYLST_RS17270 (WP_015209008.1, 652 aa), CYLST_RS19015 (WP_015209353.1, 726 aa), CYLST_RS23610 (WP_015210262.1, 704 aa), CYLST_RS27900 (WP_245587542.1, 230 aa), CYLST_RS27905 (WP_041233308.1, 76 aa)
- TamB, Autotransporter translocation and assembly protein TamB (COG2911): CYLST_RS12295 (WP_015208051.1, 1889 aa)
Not found in this genome: Hia (COG5295), EstA (COG5571)

Pathway or system: Type V secretion system.
